Protein modification > phosphorylation > TKL protein kinase superfamily > RLCK-VII receptor-like protein kinase families > receptor-like protein kinase (RLCK-VIIb)
Eragrostis curvula, MapMan bin assignment (PLAZA 5.0)

Identifier: 18.4.1.37.2
Parent bin: Protein modification > phosphorylation > TKL protein kinase superfamily > RLCK-VII receptor-like protein kinase families

Genes assigned to this bin (1):
- EJB05_42850
